A KEGG organism pathway
Organism: Blautia liquoris (Prokaryotes > Bacteria > Clostridia > Blautia)
Genes are placed on KEGG's reference pathway by orthology. The organism may not use every step.

[Reaction sequence 1]
1) D-Glucose 1-phosphate => dTDP-glucose. dTTP + D-Glucose 1-phosphate <=> Diphosphate + dTDP-glucose (R02328, EC 2.7.7.24). Catalysed by glucose-1-phosphate thymidylyltransferase: INP51_14930, rfbA (INP51_03790).
2) dTDP-glucose => dTDP-4-oxo-6-deoxy-D-glucose. dTDP-glucose <=> dTDP-4-oxo-6-deoxy-D-glucose + H2O (R06513, EC 4.2.1.46). Catalysed by dTDP-glucose 4,6-dehydratase: INP51_12730, rfbB (INP51_03785).
3) dTDP-4-oxo-6-deoxy-D-glucose <=> dTDP-4-dehydro-beta-L-rhamnose (R06514, EC 5.1.3.13). Catalysed by dTDP-4-dehydrorhamnose 3,5-epimerase: rfbC (INP51_03795).
4) dTDP-4-dehydro-beta-L-rhamnose => dTDP-L-rhamnose. dTDP-L-rhamnose + NADP+ <=> dTDP-4-dehydro-beta-L-rhamnose + NADPH + H+ (R02777, EC 1.1.1.133). Catalysed by dTDP-4-dehydrorhamnose reductase: INP51_01165, rfbD (INP51_03860).

[Further reactions]
D-Glucose 1-phosphate <=> D-Glucose 6-phosphate (R08639, EC 5.4.2.2). Catalysed by phosphoglucomutase: INP51_04295.
myo-Inositol => 2,4,6/3,5-Pentahydroxycyclohexanone. myo-Inositol + NAD+ <=> 2,4,6/3,5-Pentahydroxycyclohexanone + NADH + H+ (R01183, EC 1.1.1.18). Catalysed by myo-inositol 2-dehydrogenase / D-chiro-inositol 1-dehydrogenase: iolG (INP51_10140).
D-Glucose => D-Glucose 6-phosphate. ATP + D-Glucose <=> ADP + D-Glucose 6-phosphate (R00299, EC 2.7.1.2). Catalysed by glucokinase: INP51_00840.

[Compounds on the reference map, across all species]
D-Glucose; D-Glucose 6-phosphate; D-Glucose 1-phosphate; myo-Inositol; Streptomycin; dTDP-4-dehydro-beta-L-rhamnose; 2,4,6/3,5-Pentahydroxycyclohexanone; dTDP-glucose; Streptidine 6-phosphate; Streptomycin 6-phosphate; 1-Amino-1-deoxy-scyllo-inositol; Dihydrostreptomycin 6-phosphate; 1-Amino-1-deoxy-scyllo-inositol 4-phosphate; 1-Guanidino-1-deoxy-scyllo-inositol 4-phosphate; 1D-1-Guanidino-3-amino-1,3-dideoxy-scyllo-inositol; dTDP-L-rhamnose; dTDP-L-dihydrostreptose; 1D-myo-Inositol 3-phosphate; 1-Guanidino-1-deoxy-scyllo-inositol; 1D-1-Guanidino-1-deoxy-3-dehydro-scyllo-inositol; O-(1->4)-alpha-L-Dihydrostreptosyl-streptidine 6-phosphate; NDP-N-methyl-L-glucosamine; N1-Amidinostreptamine 6-phosphate; dTDP-4-oxo-6-deoxy-D-glucose

The pathway described above: Streptomycin biosynthesis - Blautia liquoris
KEGG pathway bliq00521
Class: Metabolism > Biosynthesis of other secondary metabolites

Streptomycin is an aminocyclitol-aminoglycoside antibiotic produced by Streptomyces griseus. Streptomycin consists of aminocyclitol (streptidine), 6-deoxyhexose (streptose), and N-methyl-L-glucosamine moieties, which are formed by independent biosynthetic pathways. All of the moieties are derived from D-glucose. The streptidine moiety is synthesized via myo-inositol, which is then oxidized at C-1 and transaminated to give scyllo-inosamine. After phosphorylation, the compound is transamidinated by arginine. The same procedure is repeated at the C-3 position. The streptose moiety is made from D-glucose via a dTDP-glucose pathway. The exact biosynthetic route for the N-methyl-L-glucosamine moiety is unknown, though the biosynthetic gene cluster have been proposed.

[Modules complete in this genome]
dTDP-L-Rha biosynthesis, Glc-1P => dTDP-L-Rha (M00793)

[Related pathways]
Polyketide sugar unit biosynthesis
